Steroid biosynthesis - Paraburkholderia phytofirmans PsJN
KEGG pathway bpy00100
Organism: Paraburkholderia phytofirmans PsJN (Prokaryotes > Bacteria > Betaproteobacteria > Paraburkholderia)
Genes are placed on KEGG's reference pathway by orthology. The organism may not use every step.
Class: Metabolism > Lipid metabolism

## Reactions
trans,trans-Farnesyl diphosphate => Presqualene diphosphate. 2 trans,trans-Farnesyl diphosphate <=> Diphosphate + Presqualene diphosphate (R00702, EC 2.5.1.21). Catalysed by farnesyl-diphosphate farnesyltransferase: Bphyt_4026.
Presqualene diphosphate => Squalene. Presqualene diphosphate + NADPH + H+ <=> Diphosphate + Squalene + NADP+ (R02872, EC 2.5.1.21). Catalysed by farnesyl-diphosphate farnesyltransferase: Bphyt_4026.

## Compounds on the reference map, across all species
Cholesterol; trans,trans-Farnesyl diphosphate; Squalene; (S)-2,3-Epoxysqualene; 7-Dehydrocholesterol; Lathosterol; Calcidiol; Calcitriol; Ergosterol; Lanosterol; beta-Sitosterol; Campesterol; Desmosterol; Cycloartenol; Obtusifoliol; Cycloeucalenol; Cholesterol ester; Presqualene diphosphate; 5alpha-Cholest-8-en-3beta-ol; Fecosterol; 4alpha-Methylzymosterol; 7-Dehydrodesmosterol; 14-Demethyllanosterol; 24,25-Dihydrolanosterol; Zymosterol; 5alpha-Cholesta-7,24-dien-3beta-ol; Ergosta-5,7,22,24(28)-tetraen-3beta-ol; Vitamin D2; Stigmasterol; Vitamin D3; Secalciferol; Brassicasterol; Isofucosterol; 24-Methylidenecycloartanol; 4,4-Dimethyl-5alpha-cholesta-8,14,24-trien-3beta-ol; 4alpha-Methyl-5alpha-ergosta-8,14,24(28)-trien-3beta-ol; 24-Methylenelophenol; 24-Ethylidenelophenol; 4alpha-Methylfecosterol; Episterol; 5-Dehydroepisterol; 24-Methylenecholesterol; Delta7-Avenasterol; 5-Dehydroavenasterol; 4alpha-Methylzymosterol-4-carboxylate; 3-Keto-4-methylzymosterol; 4,4-Dimethyl-5alpha-cholesta-8-en-3beta-ol; Calcitetrol; 24-epi-Campesterol; 4alpha-Carboxy-5alpha-cholesta-8,24-dien-3beta-ol; 3beta-Hydroxy-4beta,14alpha-dimethyl-9beta,19-cyclo-5alpha-ergost-24(24(1))-en-4alpha-carboxylate; 3beta-Hydroxyergosta-7,24(24(1))-dien-4alpha-carboxylate; 4alpha-Carboxy-stigmasta-7,24(24(1))-dien-3beta-ol; Cycloeucalenone; Episterone; Avenastenone; Zymosterone

## Related pathways
Terpenoid backbone biosynthesis
